Taurine and hypotaurine metabolism - Primulina huaijiensis
KEGG pathway phua00430
Organism: Primulina huaijiensis (Eukaryotes > Plants > Eudicots > African violet family)
Genes are placed on KEGG's reference pathway by orthology. The organism may not use every step.
Only part of this genome's gene assignments is listed here.
Class: Metabolism > Metabolism of other amino acids

[Reactions]
  L-Cysteate => Taurine. L-Cysteate <=> Taurine + CO2 (R01682, EC 4.1.1.15). Catalysed by glutamate decarboxylase: 140963106, 140964090, 140970953.
  Taurine => 5-L-Glutamyl-taurine. (5-L-Glutamyl)-peptide + Taurine <=> Peptide + 5-L-Glutamyl-taurine (R01687, EC 2.3.2.2). Catalysed by gamma-glutamyltranspeptidase / glutathione hydrolase / leukotriene-C4 hydrolase: 140974126, 140990963.
  3-Sulfino-L-alanine => Hypotaurine. 3-Sulfino-L-alanine <=> Hypotaurine + CO2 (R02466, EC 4.1.1.15). Catalysed by glutamate decarboxylase: 140963106, 140964090, 140970953.
